Fatty acid biosynthesis in Fusarium mundagurra

Class: Lipid metabolism. Proteins placed by automatic annotation (unreviewed entries).

Member: very-long-chain (3R)-3-hydroxyacyl-CoA dehydratase (EC 4.2.1.134). Genes: FMUND_8587 (A0A8H5YJ00), FMUND_5564 (A0A8H6DJX6)
  a very-long-chain (3R)-3-hydroxyacyl-CoA = a very-long-chain (2E)-enoyl-CoA + H2O [RHEA:45812]
Member: very-long-chain 3-oxoacyl-CoA reductase (EC 1.1.1.330). Genes: FMUND_3340 (A0A8H6DMC4)
  a very-long-chain (3R)-3-hydroxyacyl-CoA + NADP(+) = a very-long-chain 3-oxoacyl-CoA + NADPH + H(+) [RHEA:48680]
